Organism: Arabidopsis thaliana
Source: MapMan bin assignment (PLAZA 5.0)

Main pathway (3):
- P5CR (pyrroline-5- carboxylate (P5C) reductase)
- P5CS1 (delta1-pyrroline-5-carboxylate synthase 1)
- P5CS2 (delta 1-pyrroline-5-carboxylate synthase 2)

Alternative pathway (1):
DELTA-OAT

MapMan bin: Amino acid metabolism > biosynthesis > glutamate family > glutamate-derived amino acids > proline
Identifier: 4.1.1.1.4
Parent bin: Amino acid metabolism > biosynthesis > glutamate family > glutamate-derived amino acids
Child terms with annotated genes: Amino acid metabolism > biosynthesis > glutamate family > glutamate-derived amino acids > proline > main pathway (3); Amino acid metabolism > biosynthesis > glutamate family > glutamate-derived amino acids > proline > alternative pathway (1)
